Biotin biosynthesis in Celerinatantimonas diazotrophica

Class: Cofactor biosynthesis. Proteins placed by automatic annotation (unreviewed entries).

Sub-pathway: 7,8-diaminononanoate from 8-amino-7-oxononanoate (SAM route)
Step 1 of 1: adenosylmethionine--8-amino-7-oxononanoate transaminase (EC 2.6.1.62). Genes: bioA (EV690_1306, A0A4R1K0X0)
  (8S)-8-amino-7-oxononanoate + S-adenosyl-L-methionine = S-adenosyl-4-methylsulfanyl-2-oxobutanoate + (7R,8S)-7,8-diammoniononanoate [RHEA:16861]

Sub-pathway: biotin from 7,8-diaminononanoate
Step 1 of 2: dethiobiotin synthase (EC 6.3.3.3). Genes: bioD (EV690_1310, A0A4R1K105)
  (7R,8S)-7,8-diammoniononanoate + CO2 + ATP = (4R,5S)-dethiobiotin + ADP + phosphate + 3 H(+) [RHEA:15805]
Step 2 of 2: biotin synthase (EC 2.8.1.6). Genes: bioB (EV690_1307, A0A4R1K3Q9)
  (4R,5S)-dethiobiotin + (sulfur carrier)-SH + 2 reduced [2Fe-2S]-[ferredoxin] + 2 S-adenosyl-L-methionine = (sulfur carrier)-H + biotin + 2 5'-deoxyadenosine + 2 L-methionine + 2 oxidized [2Fe-2S]-[ferredoxin] [RHEA:22060]

Not placed at a step:
Member: malonyl-[acyl-carrier protein] O-methyltransferase (EC 2.1.1.197). Genes: bioC (EV690_1309, A0A4V2PR65)
  malonyl-[ACP] + S-adenosyl-L-methionine = malonyl-[ACP] methyl ester + S-adenosyl-L-homocysteine [RHEA:17105]
Member: 8-amino-7-oxononanoate synthase (EC 2.3.1.47). Genes: EV690_1308 (A0A4R1K164)
  6-carboxyhexanoyl-[ACP] + L-alanine + H(+) = (8S)-8-amino-7-oxononanoate + holo-[ACP] + CO2 [RHEA:42288]
Member: pimeloyl-[acyl-carrier protein] methyl ester esterase (EC 3.1.1.85). Genes: bioH (EV690_3407, A0A4R1J9N7)
  6-carboxyhexanoyl-[ACP] methyl ester + H2O = 6-carboxyhexanoyl-[ACP] + methanol + H(+) [RHEA:42700]
